Organism: Engelhardtia mirabilis. Proteins placed by automatic annotation (unreviewed entries).

Member: beta-ketoacyl-[acyl-carrier-protein] synthase III (EC 2.3.1.180). Genes: fabH_1 (Pla133_26160, A0A518BKN1)
  malonyl-[ACP] + acetyl-CoA + H(+) = 3-oxobutanoyl-[ACP] + CO2 + CoA [RHEA:12080]
Member: 3-oxoacyl-[acyl-carrier-protein] reductase (EC 1.1.1.100). Genes: fabG_3 (Pla133_26180, A0A518BKN2)
  a (3R)-hydroxyacyl-[ACP] + NADP(+) = a 3-oxoacyl-[ACP] + NADPH + H(+) [RHEA:17397]
Member: beta-ketoacyl-[acyl-carrier-protein] synthase I (EC 2.3.1.41); beta-ketoacyl-[acyl-carrier-protein] synthase II (EC 2.3.1.179). Genes: fabF_2 (Pla133_26200, A0A518BKR0)
  a fatty acyl-[ACP] + malonyl-[ACP] + H(+) = a 3-oxoacyl-[ACP] + holo-[ACP] + CO2 [RHEA:22836]
  (9Z)-hexadecenoyl-[ACP] + malonyl-[ACP] + H(+) = 3-oxo-(11Z)-octadecenoyl-[ACP] + holo-[ACP] + CO2 [RHEA:55040]
Other members. Genes: accB_1 (Pla133_24930, A0A518BKA6), acpP (Pla133_26190, A0A518BKN7)

Pathway: fatty acid biosynthesis (lipid metabolism) in Engelhardtia mirabilis.
